Protein homeostasis > ubiquitin-proteasome system > ubiquitin-fold protein conjugation > SUMO conjugation (sumoylation) > SUMO chain-forming-ligase E4 enzyme (PIAL)
Asparagus officinalis, MapMan bin assignment (PLAZA 5.0)

Identifier: 19.2.2.2.5
Parent bin: Protein homeostasis > ubiquitin-proteasome system > ubiquitin-fold protein conjugation > SUMO conjugation (sumoylation)

Genes assigned to this bin (2):
- evm.TU.AsparagusV1_06.1420.V1.1
- evm.TU.AsparagusV1_05.650.V1.1
